Organism: Herbidospora solisilvae. Proteins placed by automatic annotation (unreviewed entries).

Sub-pathway: FAD from FMN
Step 1 of 1: FAD synthase (EC 2.7.7.2); riboflavin kinase (EC 2.7.1.26). Genes: GT755_16300 (A0A7C9MXN7)
  FMN + ATP + H(+) = FAD + diphosphate [RHEA:17237]
  riboflavin + ATP = FMN + ADP + H(+) [RHEA:14357]

Pathway: FAD biosynthesis (cofactor biosynthesis) in Herbidospora solisilvae.
